# Vradi04g00160 targets (part 1 of 2)

Organism: Vigna radiata
Source: PlantRegMap
Method: promoter scan with the factor's binding motif, no further support

Genes with the motif in their promoter (2242):
AUX22D, Vradi0007s00030, Vradi0007s00160, Vradi0007s00200, Vradi0007s00350, Vradi0007s00480, Vradi0007s00500, Vradi0007s00580, Vradi0007s00600, Vradi0007s00710, Vradi0007s00770, Vradi0007s00840, Vradi0007s01090, Vradi0007s01110, Vradi0007s01120, Vradi0007s01170, Vradi0007s01200, Vradi0007s01220, Vradi0007s01270, Vradi0007s01460, Vradi0007s01610, Vradi0007s01780, Vradi0007s01840, Vradi0007s01980, Vradi0007s02080,
Vradi0007s02190, Vradi0007s02270, Vradi0007s02330, Vradi0007s02440, Vradi0007s02570, Vradi0023s00020, Vradi0023s00070, Vradi0023s00140, Vradi0023s00180, Vradi0023s00250, Vradi0023s00390, Vradi0023s00430, Vradi0023s00500, Vradi0023s00780, Vradi0023s00840, Vradi0023s00890, Vradi0023s00940, Vradi0023s00970, Vradi0023s01010, Vradi0043s00040, Vradi0043s00060, Vradi0043s00260, Vradi0043s00330, Vradi0043s00380, Vradi0043s00390,
Vradi0043s00450, Vradi0043s00510, Vradi0043s00660, Vradi0043s00710, Vradi0043s00760, Vradi0043s00820, Vradi0043s00840, Vradi0048s00230, Vradi0048s00310, Vradi0048s00320, Vradi0048s00430, Vradi0048s00540, Vradi0048s00680, Vradi0048s00700, Vradi0048s00790, Vradi0048s00940, Vradi0051s00030, Vradi0051s00280, Vradi0051s00360, Vradi0051s00380, Vradi0051s00510, Vradi0070s00110, Vradi0070s00210, Vradi0070s00250, Vradi0070s00290,
Vradi0070s00380, Vradi0070s00450, Vradi0073s00060, Vradi0073s00100, Vradi0073s00140, Vradi0073s00220, Vradi0073s00230, Vradi0073s00240, Vradi0073s00350, Vradi0073s00380, Vradi0073s00390, Vradi0073s00430, Vradi0083s00010, Vradi0083s00220, Vradi0083s00280, Vradi0083s00290, Vradi0083s00450, Vradi0083s00500, Vradi0083s00540, Vradi0083s00630, Vradi0083s00690, Vradi0083s00730, Vradi0083s00810, Vradi0083s00920, Vradi0083s00980,
Vradi0083s01080, Vradi0083s01090, Vradi0083s01110, Vradi0083s01210, Vradi0086s00180, Vradi0086s00220, Vradi0086s00260, Vradi0086s00460, Vradi0086s00470, Vradi0086s00700, Vradi0091s00040, Vradi0091s00210, Vradi0091s00220, Vradi0095s00060, Vradi0095s00120, Vradi0095s00150, Vradi0100s00040, Vradi0100s00120, Vradi0100s00330, Vradi0100s00540, Vradi0108s00180, Vradi0111s00080, Vradi0111s00180, Vradi0111s00310, Vradi0111s00370,
Vradi0122s00050, Vradi0122s00170, Vradi0122s00320, Vradi0122s00350, Vradi0129s00060, Vradi0129s00070, Vradi0129s00120, Vradi0129s00230, Vradi0129s00250, Vradi0131s00140, Vradi0131s00180, Vradi0133s00110, Vradi0133s00200, Vradi0133s00230, Vradi0133s00240, Vradi0133s00290, Vradi0133s00380, Vradi0134s00130, Vradi0134s00180, Vradi0134s00220, Vradi0134s00460, Vradi0137s00010, Vradi0146s00210, Vradi0146s00280, Vradi0146s00320,
Vradi0147s00070, Vradi0147s00190, Vradi0149s00220, Vradi0149s00230, Vradi0153s00200, Vradi0153s00210, Vradi0153s00440, Vradi0153s00540, Vradi0153s00550, Vradi0154s00190, Vradi0154s00280, Vradi0154s00390, Vradi0154s00420, Vradi0158s00050, Vradi0158s00380, Vradi0158s00490, Vradi0158s00570, Vradi0160s00060, Vradi0160s00150, Vradi0160s00160, Vradi0161s00210, Vradi0161s00230, Vradi0161s00260, Vradi0161s00280, Vradi0165s00070,
Vradi0165s00120, Vradi0167s00010, Vradi0167s00180, Vradi0167s00240, Vradi0169s00050, Vradi0169s00140, Vradi0169s00200, Vradi0170s00040, Vradi0170s00170, Vradi0171s00100, Vradi0171s00200, Vradi0171s00290, Vradi0171s00330, Vradi0174s00010, Vradi0176s00030, Vradi0178s00050, Vradi0178s00060, Vradi0179s00110, Vradi0179s00140, Vradi0179s00420, Vradi0179s00440, Vradi0180s00020, Vradi0180s00160, Vradi0183s00030, Vradi0183s00050,
Vradi0183s00110, Vradi0183s00350, Vradi0183s00400, Vradi0184s00030, Vradi0184s00040, Vradi0184s00280, Vradi0184s00350, Vradi0187s00020, Vradi0189s00040, Vradi0190s00010, Vradi0190s00140, Vradi0190s00170, Vradi0190s00230, Vradi0190s00280, Vradi0194s00100, Vradi0194s00330, Vradi0195s00020, Vradi0198s00010, Vradi0198s00030, Vradi0198s00110, Vradi0198s00120, Vradi0198s00230, Vradi01g00080, Vradi01g00110, Vradi01g00120,
Vradi01g00150, Vradi01g00160, Vradi01g00200, Vradi01g00270, Vradi01g00570, Vradi01g00580, Vradi01g00720, Vradi01g00880, Vradi01g01030, Vradi01g01210, Vradi01g01300, Vradi01g01490, Vradi01g01520, Vradi01g01570, Vradi01g01590, Vradi01g01990, Vradi01g02140, Vradi01g02240, Vradi01g02380, Vradi01g02420, Vradi01g02480, Vradi01g02690, Vradi01g02730, Vradi01g02800, Vradi01g03140,
Vradi01g03150, Vradi01g03420, Vradi01g03540, Vradi01g03680, Vradi01g03700, Vradi01g03900, Vradi01g04020, Vradi01g04090, Vradi01g04120, Vradi01g04130, Vradi01g04550, Vradi01g04810, Vradi01g05160, Vradi01g05380, Vradi01g05400, Vradi01g05440, Vradi01g05510, Vradi01g05560, Vradi01g05740, Vradi01g05750, Vradi01g05820, Vradi01g06050, Vradi01g06260, Vradi01g06270, Vradi01g06280,
Vradi01g06400, Vradi01g06420, Vradi01g06840, Vradi01g06900, Vradi01g07010, Vradi01g07050, Vradi01g07120, Vradi01g07160, Vradi01g07190, Vradi01g07260, Vradi01g07410, Vradi01g07490, Vradi01g07700, Vradi01g07710, Vradi01g07740, Vradi01g07890, Vradi01g08030, Vradi01g08100, Vradi01g08110, Vradi01g08370, Vradi01g08380, Vradi01g08390, Vradi01g08660, Vradi01g09060, Vradi01g09090,
Vradi01g09150, Vradi01g09310, Vradi01g09460, Vradi01g09600, Vradi01g09730, Vradi01g09740, Vradi01g09830, Vradi01g09840, Vradi01g09860, Vradi01g09890, Vradi01g09900, Vradi01g09910, Vradi01g10080, Vradi01g10220, Vradi01g10270, Vradi01g10290, Vradi01g10500, Vradi01g10890, Vradi01g11090, Vradi01g11160, Vradi01g11270, Vradi01g11400, Vradi01g11470, Vradi01g11840, Vradi01g11850,
Vradi01g11930, Vradi01g11940, Vradi01g12130, Vradi01g12150, Vradi01g12340, Vradi01g12370, Vradi01g12400, Vradi01g12420, Vradi01g12480, Vradi01g12570, Vradi01g12610, Vradi01g12620, Vradi01g12840, Vradi01g12850, Vradi01g12990, Vradi01g13100, Vradi01g13290, Vradi01g13390, Vradi01g13620, Vradi01g13640, Vradi01g13820, Vradi01g13840, Vradi01g13860, Vradi01g14000, Vradi01g14040,
Vradi01g14160, Vradi01g14190, Vradi01g14210, Vradi01g14600, Vradi01g14630, Vradi01g14640, Vradi01g14670, Vradi01g14700, Vradi0201s00060, Vradi0201s00090, Vradi0207s00070, Vradi0207s00100, Vradi0207s00120, Vradi0208s00080, Vradi0212s00040, Vradi0214s00210, Vradi0215s00310, Vradi0215s00440, Vradi0221s00050, Vradi0222s00030, Vradi0222s00040, Vradi0222s00150, Vradi0223s00060, Vradi0223s00270, Vradi0228s00200,
Vradi0230s00060, Vradi0230s00080, Vradi0234s00080, Vradi0234s00220, Vradi0234s00290, Vradi0235s00060, Vradi0235s00070, Vradi0236s00010, Vradi0238s00010, Vradi0239s00010, Vradi0239s00020, Vradi0246s00020, Vradi0246s00030, Vradi0246s00060, Vradi0246s00070, Vradi0246s00120, Vradi0246s00130, Vradi0246s00150, Vradi0246s00220, Vradi0246s00280, Vradi0246s00290, Vradi0246s00350, Vradi0246s00360, Vradi0252s00060, Vradi0252s00080,
Vradi0253s00020, Vradi0253s00100, Vradi0253s00190, Vradi0259s00050, Vradi0259s00080, Vradi0261s00010, Vradi0261s00040, Vradi0261s00050, Vradi0261s00070, Vradi0261s00120, Vradi0262s00010, Vradi0264s00050, Vradi0264s00070, Vradi0264s00200, Vradi0265s00070, Vradi0268s00060, Vradi0268s00070, Vradi0269s00010, Vradi0269s00020, Vradi0270s00090, Vradi0270s00100, Vradi0271s00020, Vradi0271s00030, Vradi0275s00010, Vradi0275s00080,
Vradi0276s00040, Vradi0278s00030, Vradi0279s00020, Vradi0281s00100, Vradi0282s00140, Vradi0283s00040, Vradi0283s00050, Vradi0283s00100, Vradi0283s00150, Vradi0284s00060, Vradi0284s00070, Vradi0285s00020, Vradi0285s00080, Vradi0289s00040, Vradi0292s00140, Vradi0293s00010, Vradi0293s00120, Vradi0293s00140, Vradi0294s00060, Vradi0294s00080, Vradi0294s00090, Vradi0297s00030, Vradi0297s00060, Vradi02g00040, Vradi02g00160,
Vradi02g00170, Vradi02g00210, Vradi02g00220, Vradi02g00230, Vradi02g00370, Vradi02g00570, Vradi02g00580, Vradi02g00650, Vradi02g00740, Vradi02g01010, Vradi02g01030, Vradi02g01510, Vradi02g01690, Vradi02g01920, Vradi02g02170, Vradi02g02250, Vradi02g02520, Vradi02g02680, Vradi02g02840, Vradi02g02980, Vradi02g03040, Vradi02g03050, Vradi02g03510, Vradi02g03630, Vradi02g03640,
Vradi02g03710, Vradi02g03740, Vradi02g04080, Vradi02g04360, Vradi02g04410, Vradi02g04430, Vradi02g04610, Vradi02g04630, Vradi02g04720, Vradi02g04730, Vradi02g04880, Vradi02g04950, Vradi02g05350, Vradi02g05660, Vradi02g05720, Vradi02g05850, Vradi02g05880, Vradi02g06190, Vradi02g06310, Vradi02g06390, Vradi02g06520, Vradi02g06570, Vradi02g06600, Vradi02g06610, Vradi02g06620,
Vradi02g06630, Vradi02g06780, Vradi02g07330, Vradi02g07390, Vradi02g07530, Vradi02g07600, Vradi02g07750, Vradi02g08170, Vradi02g08420, Vradi02g08600, Vradi02g08790, Vradi02g08850, Vradi02g08880, Vradi02g09060, Vradi02g09480, Vradi02g09540, Vradi02g09570, Vradi02g09710, Vradi02g09830, Vradi02g09890, Vradi02g09940, Vradi02g10110, Vradi02g10160, Vradi02g10180, Vradi02g10220,
Vradi02g10380, Vradi02g10400, Vradi02g10480, Vradi02g10490, Vradi02g10540, Vradi02g10550, Vradi02g10560, Vradi02g10880, Vradi02g10950, Vradi02g10970, Vradi02g11150, Vradi02g11390, Vradi02g11520, Vradi02g11590, Vradi02g11610, Vradi02g11700, Vradi02g11720, Vradi02g11780, Vradi02g11860, Vradi02g11870, Vradi02g12410, Vradi02g12640, Vradi02g12690, Vradi02g12710, Vradi02g12790,
Vradi02g12820, Vradi02g12900, Vradi02g13020, Vradi02g13290, Vradi02g13300, Vradi02g13330, Vradi02g13360, Vradi02g13460, Vradi02g13640, Vradi02g13780, Vradi02g13940, Vradi02g14100, Vradi02g14110, Vradi02g14290, Vradi02g14310, Vradi02g14440, Vradi02g14540, Vradi0300s00020, Vradi0300s00060, Vradi0303s00050, Vradi0304s00050, Vradi0304s00070, Vradi0304s00080, Vradi0304s00090, Vradi0304s00100,
Vradi0307s00020, Vradi0307s00120, Vradi0308s00050, Vradi0309s00050, Vradi0315s00150, Vradi0315s00210, Vradi0319s00030, Vradi0319s00050, Vradi0321s00030, Vradi0321s00060, Vradi0321s00100, Vradi0322s00060, Vradi0322s00090, Vradi0324s00030, Vradi0324s00050, Vradi0324s00070, Vradi0324s00080, Vradi0327s00040, Vradi0327s00050, Vradi0329s00020, Vradi0330s00030, Vradi0330s00080, Vradi0332s00030, Vradi0332s00080, Vradi0332s00200,
Vradi0332s00240, Vradi0332s00250, Vradi0332s00260, Vradi0335s00040, Vradi0337s00010, Vradi0337s00030, Vradi0337s00040, Vradi0337s00090, Vradi0337s00110, Vradi0338s00070, Vradi0343s00020, Vradi0343s00040, Vradi0343s00060, Vradi0347s00020, Vradi0347s00040, Vradi0347s00060, Vradi0347s00090, Vradi0349s00040, Vradi0350s00040, Vradi0351s00010, Vradi0352s00030, Vradi0352s00080, Vradi0353s00050, Vradi0359s00020, Vradi0363s00090,
Vradi0363s00130, Vradi0364s00100, Vradi0366s00010, Vradi0368s00020, Vradi0372s00010, Vradi0373s00100, Vradi0373s00130, Vradi0374s00130, Vradi0376s00010, Vradi0376s00020, Vradi0379s00010, Vradi0379s00030, Vradi0381s00060, Vradi0382s00050, Vradi0384s00010, Vradi0384s00030, Vradi0385s00080, Vradi0386s00020, Vradi0386s00030, Vradi0386s00050, Vradi0387s00020, Vradi0387s00100, Vradi0389s00060, Vradi0390s00010, Vradi0391s00050,
Vradi0393s00060, Vradi0393s00070, Vradi0393s00100, Vradi0393s00130, Vradi0394s00040, Vradi0398s00040, Vradi0398s00050, Vradi0399s00030, Vradi0399s00080, Vradi03g00380, Vradi03g00410, Vradi03g00510, Vradi03g00650, Vradi03g01020, Vradi03g01080, Vradi03g01100, Vradi03g01180, Vradi03g01190, Vradi03g01320, Vradi03g01340, Vradi03g01430, Vradi03g01850, Vradi03g02230, Vradi03g02390, Vradi03g02620,
Vradi03g02690, Vradi03g02770, Vradi03g02780, Vradi03g03020, Vradi03g03060, Vradi03g03120, Vradi03g03130, Vradi03g03240, Vradi03g03290, Vradi03g03340, Vradi03g03430, Vradi03g03670, Vradi03g03710, Vradi03g03820, Vradi03g03880, Vradi03g04130, Vradi03g04140, Vradi03g04240, Vradi03g04290, Vradi03g04490, Vradi03g04520, Vradi03g04620, Vradi03g04640, Vradi03g04880, Vradi03g04890,
Vradi03g05150, Vradi03g05310, Vradi03g05540, Vradi03g05620, Vradi03g05640, Vradi03g05720, Vradi03g05860, Vradi03g05870, Vradi03g06030, Vradi03g06050, Vradi03g06060, Vradi03g06090, Vradi03g06150, Vradi03g06230, Vradi03g06250, Vradi03g06290, Vradi03g06320, Vradi03g06350, Vradi03g06360, Vradi03g06420, Vradi03g06570, Vradi03g06610, Vradi03g06660, Vradi03g06670, Vradi03g06720,
Vradi03g06800, Vradi03g06870, Vradi03g06890, Vradi03g06970, Vradi03g07210, Vradi03g07480, Vradi03g07540, Vradi03g07600, Vradi03g07670, Vradi03g07730, Vradi03g07950, Vradi03g08230, Vradi03g08370, Vradi03g08410, Vradi03g08550, Vradi03g08730, Vradi03g08740, Vradi03g08860, Vradi03g08950, Vradi03g09140, Vradi03g09220, Vradi03g09250, Vradi03g09360, Vradi03g09430, Vradi03g09500,
Vradi03g09530, Vradi03g09630, Vradi03g09760, Vradi03g09790, Vradi03g09990, Vradi03g10080, Vradi03g10150, Vradi0401s00070, Vradi0403s00060, Vradi0405s00010, Vradi0406s00020, Vradi0410s00020, Vradi0413s00010, Vradi0415s00040, Vradi0422s00020, Vradi0425s00050, Vradi0426s00030, Vradi0433s00030, Vradi0438s00050, Vradi0441s00010, Vradi0442s00050, Vradi0443s00080, Vradi0444s00010, Vradi0450s00030, Vradi0450s00080,
Vradi0452s00020, Vradi0457s00010, Vradi0498s00010, Vradi04g00050, Vradi04g00140, Vradi04g00410, Vradi04g00670, Vradi04g00770, Vradi04g00790, Vradi04g00840, Vradi04g00930, Vradi04g00940, Vradi04g00950, Vradi04g01260, Vradi04g01340, Vradi04g01360, Vradi04g01380, Vradi04g01420, Vradi04g01750, Vradi04g01870, Vradi04g02080, Vradi04g02380, Vradi04g02430, Vradi04g02460, Vradi04g02490,
Vradi04g02540, Vradi04g02560, Vradi04g02580, Vradi04g02610, Vradi04g02740, Vradi04g02770, Vradi04g02820, Vradi04g03060, Vradi04g03870, Vradi04g03880, Vradi04g03960, Vradi04g04160, Vradi04g04230, Vradi04g04300, Vradi04g04440, Vradi04g04460, Vradi04g04520, Vradi04g04550, Vradi04g04560, Vradi04g04570, Vradi04g04620, Vradi04g04640, Vradi04g04710, Vradi04g04740, Vradi04g04790,
Vradi04g04890, Vradi04g04920, Vradi04g04970, Vradi04g05020, Vradi04g05110, Vradi04g05170, Vradi04g05190, Vradi04g05230, Vradi04g05420, Vradi04g05560, Vradi04g05680, Vradi04g05810, Vradi04g05950, Vradi04g06040, Vradi04g06290, Vradi04g06320, Vradi04g06560, Vradi04g06600, Vradi04g06830, Vradi04g07010, Vradi04g07210, Vradi04g07490, Vradi04g07640, Vradi04g07660, Vradi04g07770,
Vradi04g07840, Vradi04g07940, Vradi04g08010, Vradi04g08230, Vradi04g08400, Vradi04g08440, Vradi04g08490, Vradi04g08670, Vradi04g08680, Vradi04g08750, Vradi04g08830, Vradi04g08940, Vradi04g09020, Vradi04g09070, Vradi04g09150, Vradi04g09660, Vradi04g09710, Vradi04g09850, Vradi04g09860, Vradi04g10460, Vradi04g10520, Vradi04g10570, Vradi04g10650, Vradi04g10670, Vradi04g11010,
Vradi04g11220, Vradi04g11290, Vradi04g11370, Vradi04g11450, Vradi04g11510, Vradi04g11560, Vradi04g11630, Vradi0507s00010, Vradi0513s00010, Vradi0519s00010, Vradi0522s00010, Vradi0538s00010, Vradi05g00010, Vradi05g00360, Vradi05g00430, Vradi05g00840, Vradi05g01030, Vradi05g01100, Vradi05g01290, Vradi05g01370, Vradi05g01380, Vradi05g01510, Vradi05g01640, Vradi05g01660, Vradi05g01780,
Vradi05g01830, Vradi05g01990, Vradi05g02170, Vradi05g02180, Vradi05g02290, Vradi05g02330, Vradi05g02630, Vradi05g02670, Vradi05g02680, Vradi05g02710, Vradi05g02770, Vradi05g02780, Vradi05g02830, Vradi05g02950, Vradi05g03040, Vradi05g03140, Vradi05g03190, Vradi05g03220, Vradi05g03240, Vradi05g03370, Vradi05g03470, Vradi05g03490, Vradi05g03880, Vradi05g03910, Vradi05g03960,
Vradi05g03970, Vradi05g04150, Vradi05g04200, Vradi05g04380, Vradi05g04410, Vradi05g04450, Vradi05g04530, Vradi05g04560, Vradi05g04660, Vradi05g04680, Vradi05g04690, Vradi05g04750, Vradi05g04840, Vradi05g05200, Vradi05g05350, Vradi05g05380, Vradi05g05430, Vradi05g05590, Vradi05g05600, Vradi05g05760, Vradi05g05850, Vradi05g05890, Vradi05g05910, Vradi05g05920, Vradi05g06140,
Vradi05g06180, Vradi05g06230, Vradi05g06300, Vradi05g06380, Vradi05g06430, Vradi05g06470, Vradi05g06550, Vradi05g06590, Vradi05g06870, Vradi05g06910, Vradi05g06930, Vradi05g07050, Vradi05g07080, Vradi05g07210, Vradi05g07240, Vradi05g07320, Vradi05g07350, Vradi05g07400, Vradi05g07440, Vradi05g07450, Vradi05g07520, Vradi05g07530, Vradi05g07600, Vradi05g07680, Vradi05g07750,
Vradi05g07970, Vradi05g07990, Vradi05g08110, Vradi05g08220, Vradi05g08270, Vradi05g08350, Vradi05g08650, Vradi05g08770, Vradi05g09120, Vradi05g09200, Vradi05g09320, Vradi05g09460, Vradi05g09500, Vradi05g09640, Vradi05g09770, Vradi05g09830, Vradi05g10080, Vradi05g10270, Vradi05g10280, Vradi05g10340, Vradi05g10350, Vradi05g10460, Vradi05g10490, Vradi05g10570, Vradi05g10580,
Vradi05g10600, Vradi05g10610, Vradi05g10670, Vradi05g10760, Vradi05g10830, Vradi05g10870, Vradi05g10910, Vradi05g11000, Vradi05g11090, Vradi05g11190, Vradi05g11250, Vradi05g11400, Vradi05g11410, Vradi05g11520, Vradi05g11650, Vradi05g11660, Vradi05g11690, Vradi05g11740, Vradi05g11910, Vradi05g12070, Vradi05g12090, Vradi05g12130, Vradi05g12190, Vradi05g12230, Vradi05g12270,
Vradi05g12280, Vradi05g12300, Vradi05g12340, Vradi05g12390, Vradi05g12420, Vradi05g12490, Vradi05g12520, Vradi05g12570, Vradi05g12580, Vradi05g12600, Vradi05g12630, Vradi05g12650, Vradi05g12660, Vradi05g12670, Vradi05g12760, Vradi05g12780, Vradi05g12890, Vradi05g13000, Vradi05g13010, Vradi05g13070, Vradi05g13120, Vradi05g13250, Vradi05g13370, Vradi05g13400, Vradi05g13490,
Vradi05g13560, Vradi05g13590, Vradi05g13640, Vradi05g13670, Vradi05g13700, Vradi05g13710, Vradi05g13800, Vradi05g13920, Vradi05g14030, Vradi05g14090, Vradi05g14250, Vradi05g14400, Vradi05g14620, Vradi05g14640, Vradi05g14660, Vradi05g14810, Vradi05g14850, Vradi05g14870, Vradi05g14940, Vradi05g15390, Vradi05g15460, Vradi05g15500, Vradi05g15530, Vradi05g15720, Vradi05g15800,
Vradi05g16040, Vradi05g16060, Vradi05g16100, Vradi05g16140, Vradi05g16280, Vradi05g16350, Vradi05g16450, Vradi05g16570, Vradi05g16760, Vradi05g16880, Vradi05g17000, Vradi05g17030, Vradi05g17200, Vradi05g17260, Vradi05g17390, Vradi05g17410, Vradi05g17580, Vradi05g17650, Vradi05g17870, Vradi05g17890, Vradi05g18170, Vradi05g18240, Vradi05g18350, Vradi05g18510, Vradi05g18850
